D-ribose degradation in Roseicyclus mahoneyensis

Class: Carbohydrate metabolism. Proteins placed by automatic annotation (unreviewed entries).

Sub-pathway: D-ribose 5-phosphate from beta-D-ribopyranose
Step 2 of 2: ribokinase (EC 2.7.1.15). Genes: rbsK (C7455_106195, A0A316GFZ5)
  D-ribose + ATP = D-ribose 5-phosphate + ADP + H(+) [RHEA:13697]
